RNA biosynthesis > RNA polymerase I-dependent transcription > transcription initiation factor (BRP1)
Elaeis guineensis, MapMan bin assignment (PLAZA 5.0)

Identifier: 15.2.2
Parent bin: RNA biosynthesis > RNA polymerase I-dependent transcription

Genes assigned to this bin (2):
- p5.00_sc00267_p0011
- p5.00_sc00566_p0001
